# RNA biosynthesis > RNA polymerase II-dependent transcription > transcription co-activation > MEDIATOR complex > tail module > component MED14

Organism: Setaria viridis
Source: MapMan bin assignment (PLAZA 5.0)

Genes assigned to this bin (2):
- LOC117845734 (mediator of RNA polymerase II transcription subunit 14)
- LOC117861285 (mediator of RNA polymerase II transcription subunit 14)

Identifier: 15.3.4.4.3.4
Parent bin: RNA biosynthesis > RNA polymerase II-dependent transcription > transcription co-activation > MEDIATOR complex > tail module
